MapMan bin: Nucleotide metabolism > pyrimidines > de novo biosynthesis > dihydroorotase
Species: Beta vulgaris
Database: MapMan bin assignment (PLAZA 5.0)
Identifier: 6.2.1.3
Parent bin: Nucleotide metabolism > pyrimidines > de novo biosynthesis

Genes assigned to this bin (1):
- EL10Ac3g07435
